Organism: Canis lupus familiaris
Source: Rat Genome Database Pathway Ontology annotations
Evidence codes: ISO sequence orthology

Genes annotated directly (22):
- PTPN5 (protein tyrosine phosphatase non-receptor type 5): ISO PMID:21303898
- DRD2 (dopamine receptor D2): ISO PMID:12121979; ISO PMID:25671228
- PPP2R3A (protein phosphatase 2 regulatory subunit B''alpha): ISO PMID:21927600
- PPP3CA (protein phosphatase 3 catalytic subunit alpha): ISO PMID:21927600
- CSNK1A1 (casein kinase 1 alpha 1): ISO PMID:21927600
- SRC (SRC proto-oncogene, non-receptor tyrosine kinase): ISO PMID:16529858
- PPP2R5D (protein phosphatase 2 regulatory subunit B'delta): ISO PMID:21927600
- DRD4 (dopamine receptor D4): ISO PMID:17314300
- DRD3 (dopamine receptor D3): ISO PMID:16490190
- DRD5 (dopamine receptor D5): ISO PMID:25671228
- PRKACA (protein kinase cAMP-activated catalytic subunit alpha): ISO PMID:21927600
- DRD1 (dopamine receptor D1): ISO PMID:17314300; ISO PMID:25671228
- PPP1CC (protein phosphatase 1 catalytic subunit gamma): ISO PMID:21927600
- PPP2CA (protein phosphatase 2 catalytic subunit alpha): ISO PMID:21927600
- PPP1CA (protein phosphatase 1 catalytic subunit alpha): ISO PMID:21927600
- PPP3CB (protein phosphatase 3 catalytic subunit beta): ISO PMID:21927600
- PPP2CB (protein phosphatase 2 catalytic subunit beta): ISO PMID:21927600
- CDK5 (cyclin dependent kinase 5): ISO PMID:21927600
- PPP3CC (protein phosphatase 3 catalytic subunit gamma): ISO PMID:21927600
- PPP1R1B (protein phosphatase 1 regulatory inhibitor subunit 1B): ISO PMID:21303898
- PPP1CB (protein phosphatase 1 catalytic subunit beta): ISO PMID:21927600
- PRKACB (protein kinase cAMP-activated catalytic subunit beta): ISO PMID:21927600

Further genes annotated to more specific terms (19):
ADCY2, ADCY5, ARRB1, ARRB2, GNAI2, GNAL, GNAO1, GNAS, GNB1, GNG12, GRK2, GRK3, GRK5, GRK6, RGS2, RGS4, RGS7, RGS7BP, RGS9

Pathway: dopamine signaling pathway
Dopamine signaling plays important roles in processes such as motivation, learning and movement. It also plays several roles in the periphery as a modulator of renal, cardiovascular and endocrine systems. Dopamine signals to a family of at least 5 receptors that are classified into two subfamilies that couple to distinct G proteins to elicit diverse downstream events. Deregulation of the pathway has been implicated in several neuropsychiatric and neurological disorders.
Identifier: PW:0000394
Parent terms: is a neuron-to-neuron signaling pathway via the chemical synapse; is a catecholamine signaling pathway; is a chemical compound signaling pathway
Child terms with annotated genes: dopamine signaling pathway via D1 family of receptors (20); dopamine signaling pathway via D2 family of receptors (17)
